Organism: Aegithalos caudatus. Proteins placed by automatic annotation (unreviewed entries).

Sub-pathway: L-arginine from L-ornithine and carbamoyl phosphate
Step 2 of 3: argininosuccinate synthase (EC 6.3.4.5). Genes: Ass1_1 (AEGCAU_R11730, A0A850XZM0)
  L-citrulline + L-aspartate + ATP = 2-(N(omega)-L-arginino)succinate + AMP + diphosphate + H(+) [RHEA:10932]

Not placed at a step:
Other members. Genes: Ass1_0 (AEGCAU_R15092, A0A850XMU7)

Pathway: L-arginine biosynthesis (amino-acid biosynthesis) in Aegithalos caudatus.
